Urea degradation in Telluria aromaticivorans

Class: Nitrogen metabolism. Proteins placed by automatic annotation (unreviewed entries).

Sub-pathway: CO(2) and NH(3) from urea (urease route)
Step 1 of 1: urease (EC 3.5.1.5). Genes: ureC (HGB41_15360, A0A7Y2K0F0), ureB (HGB41_15365, A0A7Y2K111), ureA (HGB41_15375, A0A7Y2K1I6)
  urea + 2 H2O + H(+) = hydrogencarbonate + 2 NH4(+) [RHEA:20557]
